Pathway: Glyoxylate and dicarboxylate metabolism - Methylacidiphilum infernorum
KEGG pathway min00630
Organism: Methylacidiphilum infernorum (Prokaryotes > Bacteria > Verrucomicrobiota > Methylacidiphilum)
Genes are placed on KEGG's reference pathway by orthology. The organism may not use every step.
Class: Metabolism > Carbohydrate metabolism

Glyoxylate cycle (module M00012, complete in this genome):
1) Acetyl-CoA + Oxaloacetate <=> Citrate. Citrate + CoA <=> Acetyl-CoA + H2O + Oxaloacetate (R00351, EC 2.3.3.5). Catalysed by 2-methylcitrate synthase: gltA (Minf_0334).
2) Citrate <=> cis-Aconitate. Citrate <=> cis-Aconitate + H2O (R01325, EC 4.2.1.3). Catalysed by aconitate hydratase A / 2-methylisocitrate dehydratase: acnA (Minf_1027).
3) cis-Aconitate <=> Isocitrate. Isocitrate <=> cis-Aconitate + H2O (R01900, EC 4.2.1.3). Catalysed by aconitate hydratase A / 2-methylisocitrate dehydratase: acnA.
4) Isocitrate => Glyoxylate. Isocitrate <=> Succinate + Glyoxylate (R00479, EC 4.1.3.1). Catalysed by isocitrate/methylisocitrate lyase: aceA (Minf_0891).
5) Acetyl-CoA + Glyoxylate <=> (S)-Malate. (S)-Malate + CoA <=> Acetyl-CoA + H2O + Glyoxylate (R00472, EC 2.3.3.9). Catalysed by malate synthase: aceB (Minf_0892).
6) (S)-Malate <=> Oxaloacetate. (S)-Malate + NAD+ <=> Oxaloacetate + NADH + H+ (R00342, EC 1.1.1.37). Catalysed by malate dehydrogenase: mdh (Minf_1373).

Photorespiration (module M00532, partly present):
1) D-Ribulose 1,5-bisphosphate => 2-Phosphoglycolate + 3-Phospho-D-glycerate. D-Ribulose 1,5-bisphosphate + Oxygen <=> 3-Phospho-D-glycerate + 2-Phosphoglycolate (R03140, EC 4.1.1.39). Catalysed by ribulose-bisphosphate carboxylase large chain: rbcL (Minf_1264); ribulose-bisphosphate carboxylase small chain: rbcS (Minf_1263).
2) 2-Phosphoglycolate => Glycolate. 2-Phosphoglycolate + H2O <=> Glycolate + Orthophosphate (R01334, EC 3.1.3.18). Catalysed by phosphoglycolate phosphatase: gph (Minf_1624).
3) Glycolate + Oxygen <=> Glyoxylate + Hydrogen peroxide (R00475, EC 1.1.3.15). Catalysed by glycolate dehydrogenase FAD-linked subunit: glcD (Minf_0895), glcD (Minf_1596), glcD (Minf_1825); glycolate dehydrogenase FAD-binding subunit: glcD (Minf_0896); glycolate dehydrogenase iron-sulfur subunit: glpC (Minf_0897), glpC (Minf_1598).
4) Hydrogen peroxide => Oxygen. Reaction R00009. No gene is listed for this step.
5) From the product of step 3: Glyoxylate + L-Glutamate => 2-Oxoglutarate + Glycine. Glycine + 2-Oxoglutarate <=> Glyoxylate + L-Glutamate (R00372, EC 2.6.1.44). Catalysed by alanine-glyoxylate transaminase / serine-glyoxylate transaminase / serine-pyruvate transaminase: Minf_1332.
* Alternative to step 5: Glyoxylate => Glycine. L-Alanine + Glyoxylate <=> Pyruvate + Glycine (R00369, EC 2.6.1.44). Catalysed by alanine-glyoxylate transaminase / serine-glyoxylate transaminase / serine-pyruvate transaminase: Minf_1332.
6) Glycine => L-Serine. 5,10-Methylenetetrahydrofolate + Glycine + H2O <=> Tetrahydrofolate + L-Serine (R00945, EC 2.1.2.1). Catalysed by glycine hydroxymethyltransferase: glyA (Minf_1669).
7) L-Serine + Glyoxylate <=> Hydroxypyruvate + Glycine (R00588, EC 2.6.1.45). Catalysed by alanine-glyoxylate transaminase / serine-glyoxylate transaminase / serine-pyruvate transaminase: Minf_1332.
8) Hydroxypyruvate => D-Glycerate. Reaction R01388 or R01392. No gene is listed for this step.
9) D-Glycerate => 3-Phospho-D-glycerate. Reaction R01514. No gene is listed for this step.
10) From the product of step 7: Glycine => Ammonia. Glycine + Tetrahydrofolate + NAD+ <=> 5,10-Methylenetetrahydrofolate + Ammonia + CO2 + NADH + H+ (R01221, EC 1.4.1.27). Catalysed by glycine cleavage system P protein (glycine dehydrogenase): gcvP (Minf_2170); dihydrolipoyl dehydrogenase: lpd (Minf_0069), lpd (Minf_1002), lpd (Minf_1201); glycine cleavage system T protein (aminomethyltransferase): gcvT (Minf_2167); glycine cleavage system H protein: gcvH (Minf_2168).

Further reactions:
* Formate <=> CO2. Formate + NAD+ <=> H+ + CO2 + NADH (R00519, EC 1.17.1.9). Catalysed by formate dehydrogenase: ldhA (Minf_1323); formate dehydrogenase major subunit: Minf_1229; formate dehydrogenase iron-sulfur subunit: nuoF (Minf_1230); formate dehydrogenase subunit delta: Minf_1228; formate dehydrogenase subunit gamma: nuoE (Minf_1231).
* Glycolate => Glyoxylate. Glycolate + Acceptor <=> Glyoxylate + Reduced acceptor (R00476, EC 1.1.99.14). Catalysed by glycolate dehydrogenase FAD-linked subunit: glcD; glycolate dehydrogenase FAD-binding subunit: glcD; glycolate dehydrogenase iron-sulfur subunit: glpC.
* L-Glutamate => L-Glutamine. ATP + L-Glutamate + Ammonia <=> ADP + Orthophosphate + L-Glutamine (R00253, EC 6.3.1.2). Catalysed by glutamine synthetase: glnA (Minf_1203).
* L-Glutamine + 2-Oxoglutarate => L-Glutamate. 2 L-Glutamate + 2 Oxidized ferredoxin <=> L-Glutamine + 2-Oxoglutarate + 2 Reduced ferredoxin + 2 H+ (R00021, EC 1.4.7.1). Catalysed by glutamate synthase (ferredoxin): gltB (Minf_2281).
* Acetate => Acetyl-CoA. ATP + Acetate + CoA <=> AMP + Diphosphate + Acetyl-CoA (R00235, EC 6.2.1.1). Catalysed by acetyl-CoA synthetase: acs (Minf_0168).

Modules complete in this genome:
* Glyoxylate cycle (M00012)
* Glycine cleavage system (M00621)
